L-proline biosynthesis in Phreatobacter stygius

Class: Amino-acid biosynthesis. Proteins placed by automatic annotation (unreviewed entries).

Sub-pathway: L-glutamate 5-semialdehyde from L-glutamate
Step 1 of 2: glutamate 5-kinase (EC 2.7.2.11). Genes: proB (E8M01_12900, A0A4D7B3A4)
  L-glutamate + ATP = L-glutamyl 5-phosphate + ADP [RHEA:14877]
Step 2 of 2: glutamate-5-semialdehyde dehydrogenase (EC 1.2.1.41). Genes: proA (E8M01_15145, A0A4D7B818)
  L-glutamate 5-semialdehyde + phosphate + NADP(+) = L-glutamyl 5-phosphate + NADPH + H(+) [RHEA:19541]

Sub-pathway: L-proline from L-glutamate 5-semialdehyde
Step 1 of 1: pyrroline-5-carboxylate reductase (EC 1.5.1.2). Genes: proC (E8M01_05315, A0A4D7ARV5), proC (E8M01_07570, A0A4D7AXA4)
  L-proline + NADP(+) = (S)-1-pyrroline-5-carboxylate + NADPH + 2 H(+) [RHEA:14109]
  L-proline + NAD(+) = (S)-1-pyrroline-5-carboxylate + NADH + 2 H(+) [RHEA:14105]

Not placed at a step:
Other members. Genes: E8M01_27780 (A0A4D7BIU8)
